L-proline biosynthesis in Eimeria tenella

Class: Amino-acid biosynthesis. Proteins placed by automatic annotation (unreviewed entries).

Sub-pathway: L-glutamate 5-semialdehyde from L-glutamate
Step 2 of 2: glutamate-5-semialdehyde dehydrogenase (EC 1.2.1.41). Genes: ETH_00029005 (U6KLJ2)
  L-glutamate 5-semialdehyde + phosphate + NADP(+) = L-glutamyl 5-phosphate + NADPH + H(+) [RHEA:19541]

Sub-pathway: L-glutamate 5-semialdehyde from L-ornithine
Step 1 of 1: ornithine aminotransferase (EC 2.6.1.13). Genes: ETH_00005205 (U6KNL7)
  a 2-oxocarboxylate + L-ornithine = L-glutamate 5-semialdehyde + an L-alpha-amino acid [RHEA:13877]
  L-ornithine + 2-oxoglutarate = L-glutamate 5-semialdehyde + L-glutamate [RHEA:25160]
